L-valine degradation in Streptomyces puniciscabiei

Class: Amino-acid degradation. Proteins placed by automatic annotation (unreviewed entries).

Member: valine dehydrogenase (NAD(+)) (EC 1.4.1.23). Genes: FB563_2997 (A0A542UFZ1)
  L-valine + NAD(+) + H2O = 3-methyl-2-oxobutanoate + NH4(+) + NADH + H(+) [RHEA:30763]
